Organism: Caloramator quimbayensis. Proteins placed by automatic annotation (unreviewed entries).

Member: tRNA-guanosine(34) preQ1 transglycosylase (EC 2.4.2.29). Genes: tgt (SAMN05443428_10410, A0A1T4WUJ4)
  7-aminomethyl-7-carbaguanine + guanosine(34) in tRNA = 7-aminomethyl-7-carbaguanosine(34) in tRNA + guanine [RHEA:24104]
Member: S-adenosylmethionine:tRNA ribosyltransferase-isomerase (EC 2.4.99.17). Genes: queA (SAMN05443428_1049, A0A1T4WUL9)
  7-aminomethyl-7-carbaguanosine(34) in tRNA + S-adenosyl-L-methionine = epoxyqueuosine(34) in tRNA + adenine + L-methionine + 2 H(+) [RHEA:32155]

Pathway: tRNA-queuosine biosynthesis (trna modification) in Caloramator quimbayensis.
